Glutathione metabolism in Achromobacter insuavis

Class: Sulfur metabolism. Proteins placed by automatic annotation (unreviewed entries).

Member: glutathione gamma-glutamate hydrolase (EC 3.4.19.13); gamma-glutamyltransferase (EC 2.3.2.2). Genes: ywrD_3 (LMG26845_02167, A0A6J4ZSW1)
  glutathione + H2O = L-cysteinylglycine + L-glutamate [RHEA:28807]
  an S-substituted glutathione + H2O = an S-substituted L-cysteinylglycine + L-glutamate [RHEA:59468]
  an N-terminal (5-L-glutamyl)-[peptide] + an alpha-amino acid = 5-L-glutamyl amino acid + an N-terminal L-alpha-aminoacyl-[peptide] [RHEA:23904]
Member: glutathione gamma-glutamate hydrolase (EC 3.4.19.13); gamma-glutamyltransferase (EC 2.3.2.2). Genes: ggt_1 (LMG26845_00009, A0A6J4ZQG2), ywrD_5 (LMG26845_04557, A0A6J5HYJ0)
  an S-substituted glutathione + H2O = an S-substituted L-cysteinylglycine + L-glutamate [RHEA:59468]
  glutathione + H2O = L-cysteinylglycine + L-glutamate [RHEA:28807]
  an N-terminal (5-L-glutamyl)-[peptide] + an alpha-amino acid = 5-L-glutamyl amino acid + an N-terminal L-alpha-aminoacyl-[peptide] [RHEA:23904]
